# Cellular respiration > oxidative phosphorylation > NADH dehydrogenase complex > module P (proton translocation) > component ND6/NQO10

Organism: Glycine max
Source: MapMan bin assignment (PLAZA 5.0)

Genes assigned to this bin (1):
- LOC121175244 (NADH-ubiquinone oxidoreductase chain 6)

Identifier: 2.4.1.3.7
Parent bin: Cellular respiration > oxidative phosphorylation > NADH dehydrogenase complex > module P (proton translocation)
